Organism: Asparagus officinalis
Source: MapMan bin assignment (PLAZA 5.0)

Arp2/3 polymerization initiation complex (8):
evm.TU.AsparagusV1_04.152.V1.1 evm.TU.AsparagusV1_01.2832.V1.1 evm.TU.AsparagusV1_07.1829.V1.1 evm.TU.AsparagusV1_04.1353.V1.1 evm.TU.AsparagusV1_02.1156.V1.1 evm.TU.AsparagusV1_02.917.V1.1 evm.TU.AsparagusV1_Unassigned.340.V1.1 evm.TU.AsparagusV1_04.3266.V1.1

SCAR/WAVE ARP2/3-activating complex (9):
evm.TU.AsparagusV1_01.1380.V1.1, evm.TU.AsparagusV1_07.627.V1.1, evm.TU.AsparagusV1_01.392.V1.1, evm.TU.AsparagusV1_05.1879.V1.1, evm.TU.AsparagusV1_05.1848.V1.1, evm.TU.AsparagusV1_04.263.V1.1, evm.TU.AsparagusV1_02.409.V1.1, evm.TU.AsparagusV1_05.2065.V1.1, evm.TU.AsparagusV1_07.3843.V1.1

Profilin nucleation protein (5):
evm.TU.AsparagusV1_01.304.V1.1 evm.TU.AsparagusV1_05.2658.V1.1 evm.TU.AsparagusV1_06.1205.V1.1 evm.TU.AsparagusV1_05.421.V1.1 evm.TU.AsparagusV1_05.2659.V1.1

Fimbrin factor (4):
evm.TU.AsparagusV1_04.2024.V1.1, evm.TU.AsparagusV1_05.2087.V1.1, evm.TU.AsparagusV1_05.3038.V1.1, evm.TU.AsparagusV1_09.495.V1.1

Villin factor (6):
evm.TU.AsparagusV1_02.1204.V1.1, evm.TU.AsparagusV1_02.1827.V1.1, evm.TU.AsparagusV1_03.444.V1.1, evm.TU.AsparagusV1_05.2482.V1.1, evm.TU.AsparagusV1_05.3504.V1.1, evm.TU.AsparagusV1_07.3796.V1.1

Formin filament elongation factor activities (15):
evm.TU.AsparagusV1_07.3906.V1.1, evm.TU.AsparagusV1_04.1877.V1.1, evm.TU.AsparagusV1_02.497.V1.1, evm.TU.AsparagusV1_08.1321.V1.1, evm.TU.AsparagusV1_06.1519.V1.1, evm.TU.AsparagusV1_03.955.V1.1, evm.TU.AsparagusV1_05.2345.V1.1, evm.TU.AsparagusV1_01.81.V1.1, evm.TU.AsparagusV1_08.2624.V1.1, evm.TU.AsparagusV1_04.3378.V1.1, evm.TU.AsparagusV1_03.2470.V1.1, evm.TU.AsparagusV1_08.1364.V1.1, evm.TU.AsparagusV1_05.3368.V1.1, evm.TU.AsparagusV1_03.2127.V1.1, evm.TU.AsparagusV1_10.1444.V1.1

Capping protein heterodimer (3):
evm.TU.AsparagusV1_05.934.V1.1 evm.TU.AsparagusV1_07.3505.V1.1 evm.TU.AsparagusV1_Unassigned.786.V1.1

Factor (13):
evm.TU.AsparagusV1_02.186.V1.1, evm.TU.AsparagusV1_04.2145.V1.1, evm.TU.AsparagusV1_04.943.V1.1, evm.TU.AsparagusV1_05.2819.V1.1, evm.TU.AsparagusV1_05.383.V1.1, evm.TU.AsparagusV1_07.260.V1.1, evm.TU.AsparagusV1_07.3168.V1.1, evm.TU.AsparagusV1_08.3502.V1.1, evm.TU.AsparagusV1_09.134.V1.1, evm.TU.AsparagusV1_09.135.V1.1, evm.TU.AsparagusV1_09.619.V1.1, evm.TU.AsparagusV1_10.1612.V1.1, evm.TU.AsparagusV1_Unassigned.1041.V1.1

MapMan bin: Cytoskeleton organisation > microfilament network > actin polymerisation
Identifier: 20.2.2
Parent bin: Cytoskeleton organisation > microfilament network
Child terms with annotated genes: Cytoskeleton organisation > microfilament network > actin polymerisation > Arp2/3 actin polymerization initiation complex (8); Cytoskeleton organisation > microfilament network > actin polymerisation > SCAR/WAVE ARP2/3-activating complex (9); Cytoskeleton organisation > microfilament network > actin polymerisation > profilin actin nucleation protein (5); Cytoskeleton organisation > microfilament network > actin polymerisation > fimbrin actin-crosslinking factor (4); Cytoskeleton organisation > microfilament network > actin polymerisation > villin actin-crosslinking factor (6); Cytoskeleton organisation > microfilament network > actin polymerisation > formin actin filament elongation factor activities (15); Cytoskeleton organisation > microfilament network > actin polymerisation > actin capping protein heterodimer (3); Cytoskeleton organisation > microfilament network > actin polymerisation > actin-depolymerizing factor (ADF) (13)
